L-isoleucine biosynthesis in Roseovarius halotolerans

Class: Amino-acid biosynthesis. Proteins placed by automatic annotation (unreviewed entries).

Sub-pathway: 2-oxobutanoate from L-threonine
Step 1 of 1: threonine ammonia-lyase (EC 4.3.1.19). Genes: ilvA_2 (ROH8110_02091, A0A1X6Z323)
  L-threonine = 2-oxobutanoate + NH4(+) [RHEA:22108]

Sub-pathway: 2-oxobutanoate from pyruvate
Step 1 of 3: (R)-citramalate synthase (EC 2.3.3.21). Genes: leuA_2 (ROH8110_00809, A0A1X6YI14)
  pyruvate + acetyl-CoA + H2O = (3R)-citramalate + CoA + H(+) [RHEA:19045]

Sub-pathway: L-isoleucine from 2-oxobutanoate
Step 1 of 4: acetolactate synthase (EC 2.2.1.6). Genes: ilvI (ROH8110_01348, A0A1X6YPT0), ilvH (ROH8110_01349, A0A1X6YQT6)
  2 pyruvate + H(+) = (2S)-2-acetolactate + CO2 [RHEA:25249]
Step 2 of 4: ketol-acid reductoisomerase (NADP(+)) (EC 1.1.1.86); ketol-acid reductoisomerase [NAD(P)(+)] (EC 1.1.1.383). Genes: ilvC (ROH8110_00508, A0A1X6YD84)
  (2R)-2,3-dihydroxy-3-methylbutanoate + NADP(+) = (2S)-2-acetolactate + NADPH + H(+) [RHEA:22068]
  (2R,3R)-2,3-dihydroxy-3-methylpentanoate + NADP(+) = (S)-2-ethyl-2-hydroxy-3-oxobutanoate + NADPH + H(+) [RHEA:13493]
Step 3 of 4: dihydroxy-acid dehydratase (EC 4.2.1.9). Genes: ilvD (ROH8110_03295, A0A1X6ZRG8)
  (2R,3R)-2,3-dihydroxy-3-methylpentanoate = (S)-3-methyl-2-oxopentanoate + H2O [RHEA:27694]
  (2R)-2,3-dihydroxy-3-methylbutanoate = 3-methyl-2-oxobutanoate + H2O [RHEA:24809]
Step 4 of 4: branched-chain-amino-acid transaminase (EC 2.6.1.42). Genes: ilvE_3 (ROH8110_02197, A0A1X6Z5P1)
  L-valine + 2-oxoglutarate = 3-methyl-2-oxobutanoate + L-glutamate [RHEA:24813]
  L-leucine + 2-oxoglutarate = 4-methyl-2-oxopentanoate + L-glutamate [RHEA:18321]
  L-isoleucine + 2-oxoglutarate = (S)-3-methyl-2-oxopentanoate + L-glutamate [RHEA:24801]
